Pentose phosphate pathway in Candidatus Protochlamydia naegleriophila KNic
Subsystem of EMBL GEMs Candidatus Protochlamydia naegleriophila KNic, a genome-scale metabolic model of Candidatus Protochlamydia naegleriophila KNic. It holds 8 reactions and 7 genes.
The model file names no subsystems; reactions are grouped by the subsystem or pathway that their identifiers have in BiGG, VMH, KEGG or MetaCyc, so a group may be only a fragment of its pathway.

1. Beta-D-Glucose-6-phosphate NADP+ 1-oxoreductase (G6PBDH), EC 1.1.1.49
   NADP+ + Beta D glucose 6 phosphate -> 6-phospho-D-glucono-1,5-lactone + H+ + NADPH  (cytosol)
   Genes: WP_079992944.1

2. Glucose 6-phosphate dehydrogenase (G6PDH2r), EC 1.1.1.49
   D-Glucose 6-phosphate + NADP+ <-> 6-phospho-D-glucono-1,5-lactone + H+ + NADPH  (cytosol)
   Genes: WP_079992944.1

3. 6-phosphogluconolactonase (PGL), EC 3.1.1.31
   6-phospho-D-glucono-1,5-lactone + H2O -> 6-Phospho-D-gluconate + H+  (cytosol)
   Genes: WP_059060630.1

4. Phosphogluconate dehydrogenase (GND), EC 1.1.1.44
   6-Phospho-D-gluconate + NADP+ -> CO2 + NADPH + D-Ribulose 5-phosphate  (cytosol)
   Genes: WP_059060031.1

5. Ribulose 5-phosphate 3-epimerase (RPE), EC 5.1.3.1
   D-Ribulose 5-phosphate <-> D-Xylulose 5-phosphate  (cytosol)
   Genes: WP_032125697.1

6. Transketolase (TKT1), EC 2.2.1.1
   Alpha-D-Ribose 5-phosphate + D-Xylulose 5-phosphate <-> Glyceraldehyde 3-phosphate + Sedoheptulose 7-phosphate  (cytosol)
   Genes: WP_059061887.1

7. Transaldolase (TALA), EC 2.2.1.2
   Glyceraldehyde 3-phosphate + Sedoheptulose 7-phosphate <-> D-Erythrose 4-phosphate + D-Fructose 6-phosphate  (cytosol)
   Genes: WP_032124708.1 or WP_059061439.1

8. Transketolase (TKT2), EC 2.2.1.1
   D-Erythrose 4-phosphate + D-Xylulose 5-phosphate <-> D-Fructose 6-phosphate + Glyceraldehyde 3-phosphate  (cytosol)
   Genes: WP_059061887.1

Genes: WP_079992944.1, WP_059060031.1, WP_059060630.1, WP_032125697.1, WP_032124708.1, WP_059061439.1, WP_059061887.1